Proline degradation in Candidatus Pristimantibacillus lignocellulolyticus

Genome GCA_023639215.1 (Bacilli); 2 of 2 orthologous groups present.

- AdhE, Succinate-semialdehyde dehydrogenase (COG1012; EC 1.2.1.16): NAG76_00650 (URN94804.1, 864 aa), NAG76_00895 (URN94850.1, 473 aa), NAG76_10000 (URN96522.1, 487 aa), NAG76_10430 (URN96604.1, 467 aa)
- PutA, Proline dehydrogenase (COG0506; EC 1.5.5.2): NAG76_00925 (URN94856.1, 319 aa)
